Tetrahydrofolylpolyglutamate biosynthesis in Galerina marginata CBS 339.88

Class: Cofactor biosynthesis. Proteins placed by automatic annotation (unreviewed entries).

Member: tetrahydrofolate synthase (EC 6.3.2.17). Genes: GALMADRAFT_235873 (A0A067TMN9)
  (6S)-5,6,7,8-tetrahydrofolyl-(gamma-L-Glu)(n) + L-glutamate + ATP = (6S)-5,6,7,8-tetrahydrofolyl-(gamma-L-Glu)(n+1) + ADP + phosphate + H(+) [RHEA:10580]
Other members. Genes: GALMADRAFT_80109 (A0A067SH91)
